Pathway: Glycolysis / Gluconeogenesis - Alicyclobacillus cycloheptanicus
KEGG pathway acyc00010
Organism: Alicyclobacillus cycloheptanicus (Prokaryotes > Bacteria > Bacilli > Alicyclobacillus)
Projected from a reference pathway through KEGG orthologs, so not all of it need apply to this organism.
Class: Metabolism > Carbohydrate metabolism

Glycolysis is the process of converting glucose into pyruvate and generating small amounts of ATP (energy) and NADH (reducing power). It is a central pathway that produces important precursor metabolites: six-carbon compounds of glucose-6P and fructose-6P and three-carbon compounds of glycerone-P, glyceraldehyde-3P, glycerate-3P, phosphoenolpyruvate, and pyruvate. Acetyl-CoA, another important precursor metabolite, is produced by oxidative decarboxylation of pyruvate. When the enzyme genes of this pathway are examined in completely sequenced genomes, the reaction steps of three-carbon compounds from glycerone-P to pyruvate form a conserved core module, which is found in almost all organisms and which sometimes contains operon structures in bacterial genomes. Gluconeogenesis is a synthesis pathway of glucose from noncarbohydrate precursors. It is essentially a reversal of glycolysis with minor variations of alternative paths.

## Glycolysis (Embden-Meyerhof pathway), glucose => pyruvate (module M00001, complete in this genome)
1) alpha-D-Glucose => alpha-D-Glucose 6-phosphate. ATP + alpha-D-Glucose <=> ADP + alpha-D-Glucose 6-phosphate (R01786, EC 2.7.1.2). Catalysed by glucokinase: JI721_06745, JI721_08545.
2) alpha-D-Glucose 6-phosphate <=> D-Fructose 6-phosphate (R13199, EC 5.3.1.9). Catalysed by glucose-6-phosphate isomerase: JI721_14840.
3) D-Fructose 6-phosphate => D-Fructose 1,6-bisphosphate. ATP + D-Fructose 6-phosphate <=> ADP + D-Fructose 1,6-bisphosphate (R00756, EC 2.7.1.11). Catalysed by 6-phosphofructokinase 1: pfkA (JI721_03285).
4) D-Fructose 1,6-bisphosphate <=> Glycerone phosphate + D-Glyceraldehyde 3-phosphate (R01068, EC 4.1.2.13). Catalysed by fructose-bisphosphate aldolase, class I: JI721_09795.
5) Glycerone phosphate <=> D-Glyceraldehyde 3-phosphate. D-Glyceraldehyde 3-phosphate <=> Glycerone phosphate (R01015, EC 5.3.1.1). Catalysed by triosephosphate isomerase (TIM): JI721_09315.
6) D-Glyceraldehyde 3-phosphate <=> 3-Phospho-D-glyceroyl phosphate. D-Glyceraldehyde 3-phosphate + Orthophosphate + NAD+ <=> 3-Phospho-D-glyceroyl phosphate + NADH + H+ (R01061, EC 1.2.1.12). Catalysed by glyceraldehyde 3-phosphate dehydrogenase (phosphorylating): gap (JI721_01190), gap (JI721_09305).
7) 3-Phospho-D-glyceroyl phosphate <=> 3-Phospho-D-glycerate. ATP + 3-Phospho-D-glycerate <=> ADP + 3-Phospho-D-glyceroyl phosphate (R01512, EC 2.7.2.3). Catalysed by phosphoglycerate kinase: JI721_09310.
8) 3-Phospho-D-glycerate <=> 2-Phospho-D-glycerate. 2-Phospho-D-glycerate <=> 3-Phospho-D-glycerate (R01518, EC 5.4.2.11, 5.4.2.12). Catalysed by 2,3-bisphosphoglycerate-independent phosphoglycerate mutase: JI721_09320; 2,3-bisphosphoglycerate-dependent phosphoglycerate mutase: JI721_15495.
9) 2-Phospho-D-glycerate <=> Phosphoenolpyruvate. 2-Phospho-D-glycerate <=> Phosphoenolpyruvate + H2O (R00658, EC 4.2.1.11). Catalysed by enolase 1/2/3: eno (JI721_09325).
10) Phosphoenolpyruvate => Pyruvate. ATP + Pyruvate <=> ADP + Phosphoenolpyruvate (R00200, EC 2.7.1.40). Catalysed by pyruvate kinase: pyk (JI721_03280).

## Gluconeogenesis, oxaloacetate => fructose-6P (module M00003, complete in this genome)
1) Oxaloacetate => Phosphoenolpyruvate. ATP + Oxaloacetate <=> ADP + Phosphoenolpyruvate + CO2 (R00341, EC 4.1.1.49). Catalysed by phosphoenolpyruvate carboxykinase (ATP): JI721_13275.
2) Phosphoenolpyruvate <=> 2-Phospho-D-glycerate. Reaction R00658 (eno), as in step 9 of module M00001.
3) 2-Phospho-D-glycerate <=> 3-Phospho-D-glycerate. Reaction R01518 (JI721_09320, JI721_15495), as in step 8 of module M00001.
4) 3-Phospho-D-glycerate <=> 3-Phospho-D-glyceroyl phosphate. Reaction R01512 (JI721_09310), as in step 7 of module M00001.
5) 3-Phospho-D-glyceroyl phosphate <=> D-Glyceraldehyde 3-phosphate. Reaction R01061 (gap), as in step 6 of module M00001.
6) D-Glyceraldehyde 3-phosphate <=> Glycerone phosphate. Reaction R01015 (JI721_09315), as in step 5 of module M00001.
7) Glycerone phosphate + D-Glyceraldehyde 3-phosphate <=> D-Fructose 1,6-bisphosphate. Reaction R01068 (JI721_09795), as in step 4 of module M00001.
8) D-Fructose 1,6-bisphosphate => D-Fructose 6-phosphate. D-Fructose 1,6-bisphosphate + H2O <=> D-Fructose 6-phosphate + Orthophosphate (R00762, EC 3.1.3.11). Catalysed by fructose-1,6-bisphosphatase II: glpX (JI721_05775).

## Pyruvate oxidation, pyruvate => acetyl-CoA (module M00307, complete in this genome)
1) Pyruvate + Thiamin diphosphate => 2-(alpha-Hydroxyethyl)thiamine diphosphate. Pyruvate + Thiamin diphosphate <=> 2-(alpha-Hydroxyethyl)thiamine diphosphate + CO2 (R00014, EC 1.2.4.1). Catalysed by pyruvate dehydrogenase E1 component subunit alpha: pdhA (JI721_03525), pdhA (JI721_08770); pyruvate dehydrogenase E1 component subunit beta: JI721_03520, JI721_08765.
2) 2-(alpha-Hydroxyethyl)thiamine diphosphate + Enzyme N6-(lipoyl)lysine <=> [Dihydrolipoyllysine-residue acetyltransferase] S-acetyldihydrolipoyllysine + Thiamin diphosphate (R03270, EC 1.2.4.1). Catalysed by pyruvate dehydrogenase E1 component subunit alpha: pdhA; pyruvate dehydrogenase E1 component subunit beta: JI721_03520, JI721_08765.
3) [Dihydrolipoyllysine-residue acetyltransferase] S-acetyldihydrolipoyllysine <=> Acetyl-CoA + Enzyme N6-(dihydrolipoyl)lysine. Acetyl-CoA + Enzyme N6-(dihydrolipoyl)lysine <=> CoA + [Dihydrolipoyllysine-residue acetyltransferase] S-acetyldihydrolipoyllysine (R02569, EC 2.3.1.12). Catalysed by pyruvate dehydrogenase E2 component (dihydrolipoyllysine-residue acetyltransferase): JI721_03515, JI721_04670, JI721_08760.
  Alternative to steps 1-3: Pyruvate => Acetyl-CoA. Pyruvate + CoA + NAD+ <=> Acetyl-CoA + CO2 + NADH + H+ (R00209, EC 1.2.1.104). Catalysed by pyruvate dehydrogenase E1 component subunit alpha: pdhA; pyruvate dehydrogenase E1 component subunit beta: JI721_03520, JI721_08765; dihydrolipoyl dehydrogenase: lpdA (JI721_08755), lpdA (JI721_15845); pyruvate dehydrogenase E2 component (dihydrolipoyllysine-residue acetyltransferase): JI721_03515, JI721_04670, JI721_08760. Alternatively: 2 Reduced ferredoxin + Acetyl-CoA + CO2 + 2 H+ <=> 2 Oxidized ferredoxin + Pyruvate + CoA (R01196, EC 1.2.7.11). Catalysed by 2-oxoglutarate/2-oxoacid ferredoxin oxidoreductase subunit alpha: JI721_01990, JI721_02005, JI721_10375; 2-oxoglutarate/2-oxoacid ferredoxin oxidoreductase subunit beta: JI721_01985, JI721_02010, JI721_10385.
4) Enzyme N6-(dihydrolipoyl)lysine <=> Enzyme N6-(lipoyl)lysine. Enzyme N6-(dihydrolipoyl)lysine + NAD+ <=> Enzyme N6-(lipoyl)lysine + NADH + H+ (R07618, EC 1.8.1.4). Catalysed by dihydrolipoyl dehydrogenase: lpdA.

## Further reactions
  alpha-D-Glucose <=> beta-D-Glucose (R01602, EC 5.1.3.3). Catalysed by aldose 1-epimerase: JI721_05505.
  beta-D-Glucose => beta-D-Glucose 6-phosphate. ATP + beta-D-Glucose <=> ADP + beta-D-Glucose 6-phosphate (R01600, EC 2.7.1.2). Catalysed by glucokinase: JI721_06745, JI721_08545.
  alpha-D-Glucose 6-phosphate <=> beta-D-Glucose 6-phosphate (R02739, EC 5.3.1.9). Catalysed by glucose-6-phosphate isomerase: JI721_14840.
  alpha-D-Glucose 6-phosphate <=> beta-D-Fructose 6-phosphate (R02740, EC 5.3.1.9). Catalysed by glucose-6-phosphate isomerase: JI721_14840.
  Pyruvate <=> Phosphoenolpyruvate. ATP + Pyruvate + Orthophosphate <=> AMP + Phosphoenolpyruvate + Diphosphate (R00206, EC 2.7.9.1). Catalysed by pyruvate, orthophosphate dikinase: JI721_13880.
  Acetate => Acetyl-CoA. ATP + Acetate + CoA <=> AMP + Diphosphate + Acetyl-CoA (R00235, EC 6.2.1.1). Catalysed by acetyl-CoA synthetase: JI721_04880, acs (JI721_07200), JI721_10000, acs (JI721_16940).
  Acetaldehyde <=> Acetate. Acetaldehyde + NAD+ + H2O <=> Acetate + NADH + H+ (R00710, EC 1.2.1.3). Catalysed by aldehyde dehydrogenase (NAD+): JI721_09560.
  Ethanol <=> Acetaldehyde. Ethanol + NAD+ <=> Acetaldehyde + NADH + H+ (R00754, EC 1.1.1.1). Catalysed by alcohol dehydrogenase: JI721_10315; alcohol dehydrogenase, propanol-preferring: JI721_09565, JI721_10315.
  D-Glucose 1-phosphate <=> alpha-D-Glucose 6-phosphate (R00959, EC 5.4.2.2). Catalysed by phosphoglucomutase: JI721_08350; phosphomannomutase / phosphoglucomutase: JI721_02455.

## Modules complete in this genome
  Glycolysis, core module involving three-carbon compounds (M00002)
  Gluconeogenesis, oxaloacetate => fructose-6P (M00003)
  Glycolysis (Embden-Meyerhof pathway), glucose => pyruvate (M00001)
  Pyruvate oxidation, pyruvate => acetyl-CoA (M00307)
